Organism: Citrus clementina. PlantSEED functional roles with their genes and reactions; genes were assigned by protein similarity to curated Arabidopsis enzymes.

Long chain fatty acyl-CoA reductase [alcohol-forming] (EC 1.2.1.n2)
  genes: Ciclev10023467m, Ciclev10029875m, Ciclev10011477m, Ciclev10011476m, Ciclev10013412m, Ciclev10011332m, Ciclev10020697m, Ciclev10020244m, Ciclev10028415m, Ciclev10024082m, Ciclev10028434m, Ciclev10028507m
  2 NADPH + 2 H+ + VERY-LONG-CHAIN-FATTY-ACYL-COA <=> 2 NADP + CoA + Very-Long-Chain-Alcohols
Long-chain-alcohol O-fatty-acyltransferase (EC 2.3.1.75)
  genes: Ciclev10019739m, Ciclev10015554m, Ciclev10015616m
  Fatty-Acyl-CoA + Very-Long-Chain-Alcohols <=> CoA + Wax-Esters
Fatty aldehyde decarbonylase (EC 4.1.99.-)
  genes: Ciclev10019279m, Ciclev10019265m, Ciclev10011291m
  Very-Long-Chain-Aldehydes <=> CO + Alkanes
Diacylglycerol O-acyltransferase (EC 2.3.1.20)
  genes: Ciclev10019739m, Ciclev10015554m, Ciclev10015616m, Ciclev10008048m, Ciclev10005574m, Ciclev10020833m, Ciclev10005396m
  Butyryl-CoA + 1,2-dibutyrin <=> CoA + Tributyrin

PlantSEED subsystem: Cuticular wax.
Class: Lipids
MetaCyc pathways covered: cuticular wax biosynthesis